Pyrimidine metabolism - Agromyces intestinalis
KEGG pathway ail00240
Organism: Agromyces intestinalis (Prokaryotes > Bacteria > Actinomycetota > Agromyces)
Derived from the reference map by orthology, which does not show that the pathway is active here.
Only part of this genome's gene assignments is listed here.
Class: Metabolism > Nucleotide metabolism

[Reactions]
  5,6-Dihydrouracil <=> 3-Ureidopropionate. 5,6-Dihydrouracil + H2O <=> 3-Ureidopropionate (R02269, EC 3.5.2.2). Catalysed by dihydropyrimidinase: hydA (FLP10_10035).
  (R)-5,6-Dihydrothymine <=> (R)-3-Ureidoisobutyrate. (R)-5,6-Dihydrothymine + H2O <=> (R)-3-Ureidoisobutyrate (R03055, EC 3.5.2.2). Catalysed by dihydropyrimidinase: hydA.
  L-Glutamine => Carbamoyl phosphate. 2 ATP + L-Glutamine + HCO3- + H2O <=> 2 ADP + Orthophosphate + L-Glutamate + Carbamoyl phosphate (R00575, EC 6.3.5.5). Catalysed by carbamoyl-phosphate synthase large subunit: carB (FLP10_16755); carbamoyl-phosphate synthase small subunit: carA (FLP10_16750).
  Orotidine 5'-phosphate => UMP. Orotidine 5'-phosphate <=> UMP + CO2 (R00965, EC 4.1.1.23). Catalysed by orotidine-5'-phosphate decarboxylase: pyrF (FLP10_16760).
  UDP => dUDP. dUDP + Thioredoxin disulfide + H2O <=> Thioredoxin + UDP (R02018, EC 1.17.4.1). Catalysed by ribonucleoside-diphosphate reductase alpha chain: nrdE (FLP10_05430); ribonucleoside-diphosphate reductase beta chain: nrdF (FLP10_05425).
  dTMP => dTDP. ATP + dTMP <=> ADP + dTDP (R02094, EC 2.7.4.9). Catalysed by dTMP kinase: FLP10_03840.
  Uracil => UMP. UMP + Diphosphate <=> Uracil + 5-Phospho-alpha-D-ribose 1-diphosphate (R00966, EC 2.4.2.9). Catalysed by pyrimidine operon attenuation protein / uracil phosphoribosyltransferase: pyrR (FLP10_16730).
  UMP => Uridine. UMP + H2O <=> Uridine + Orthophosphate (R00963, EC 3.1.3.5). Catalysed by 5'-nucleotidase: FLP10_10165.
  dUMP => dUDP. ATP + dUMP <=> ADP + dUDP (R02098, EC 2.7.4.9). Catalysed by dTMP kinase: FLP10_03840.
  dUMP => Deoxyuridine. dUMP + H2O <=> Deoxyuridine + Orthophosphate (R02102, EC 3.1.3.5). Catalysed by 5'-nucleotidase: FLP10_10165.
  dTMP => Thymidine. dTMP + H2O <=> Thymidine + Orthophosphate (R01569, EC 3.1.3.5). Catalysed by 5'-nucleotidase: FLP10_10165.
  CMP => Cytidine. CMP + H2O <=> Cytidine + Orthophosphate (R00511, EC 3.1.3.5). Catalysed by 5'-nucleotidase: FLP10_10165.
  CMP <=> CDP. ATP + CMP <=> ADP + CDP (R00512, EC 2.7.4.25). Catalysed by CMP/dCMP kinase: cmk (FLP10_01530).
  CDP => dCDP. dCDP + Thioredoxin disulfide + H2O <=> Thioredoxin + CDP (R02024, EC 1.17.4.1). Catalysed by ribonucleoside-diphosphate reductase alpha chain: nrdE; ribonucleoside-diphosphate reductase beta chain: nrdF.
  dCMP => Deoxycytidine. dCMP + H2O <=> Deoxycytidine + Orthophosphate (R01664, EC 3.1.3.5). Catalysed by 5'-nucleotidase: FLP10_10165.
  dCMP <=> dCDP. ATP + dCMP <=> ADP + dCDP (R01665, EC 2.7.4.25). Catalysed by CMP/dCMP kinase: cmk.
  dCTP => dUTP. dCTP + H2O <=> dUTP + Ammonia (R02325, EC 3.5.4.13). Catalysed by dCTP deaminase: FLP10_09385.

[Modules complete in this genome]
  Pyrimidine deoxyribonucleotide biosynthesis, UDP => dTTP (M00938)
